L-arginine biosynthesis in Evansella caseinilytica

Class: Amino-acid biosynthesis. Proteins placed by automatic annotation (unreviewed entries).

Sub-pathway: N(2)-acetyl-L-ornithine from L-glutamate
Step 1 of 4: amino-acid N-acetyltransferase (EC 2.3.1.1); glutamate N-acetyltransferase (EC 2.3.1.35). Genes: argJ (SAMN05421736_10840, A0A1H3RDM7)
  L-glutamate + acetyl-CoA = N-acetyl-L-glutamate + CoA + H(+) [RHEA:24292]
  N(2)-acetyl-L-ornithine + L-glutamate = N-acetyl-L-glutamate + L-ornithine [RHEA:15349]
Step 2 of 4: acetylglutamate kinase (EC 2.7.2.8). Genes: argB (SAMN05421736_10839, A0A1H3RCM4)
  N-acetyl-L-glutamate + ATP = N-acetyl-L-glutamyl 5-phosphate + ADP [RHEA:14629]
Step 3 of 4: N-acetyl-gamma-glutamyl-phosphate reductase (EC 1.2.1.38). Genes: argC (SAMN05421736_10841, A0A1H3RCG2)
  N-acetyl-L-glutamate 5-semialdehyde + phosphate + NADP(+) = N-acetyl-L-glutamyl 5-phosphate + NADPH + H(+) [RHEA:21588]
Step 4 of 4: acetylornithine transaminase (EC 2.6.1.11). Genes: argD (SAMN05421736_10838, A0A1H3RC70)
  N(2)-acetyl-L-ornithine + 2-oxoglutarate = N-acetyl-L-glutamate 5-semialdehyde + L-glutamate [RHEA:18049]

Sub-pathway: carbamoyl phosphate from bicarbonate
Step 1 of 1: carbamoyl-phosphate synthase (glutamine-hydrolyzing) (EC 6.3.5.5). Genes: carA (SAMN05421736_103202, A0A1H3MDZ1), carA (SAMN05421736_10837, A0A1H3RC69)
  hydrogencarbonate + L-glutamine + 2 ATP + H2O = carbamoyl phosphate + L-glutamate + 2 ADP + phosphate + 2 H(+) [RHEA:18633]
  L-glutamine + H2O = L-glutamate + NH4(+) [RHEA:15889]
Step 1 of 1: carbamoyl-phosphate synthase (glutamine-hydrolyzing) (EC 6.3.5.5); carbamoyl-phosphate synthase (ammonia) (EC 6.3.4.16). Genes: carB (SAMN05421736_103201, A0A1H3ME74), carB (SAMN05421736_10836, A0A1H3RCE9)
  hydrogencarbonate + L-glutamine + 2 ATP + H2O = carbamoyl phosphate + L-glutamate + 2 ADP + phosphate + 2 H(+) [RHEA:18633]
  hydrogencarbonate + NH4(+) + 2 ATP = carbamoyl phosphate + 2 ADP + phosphate + 2 H(+) [RHEA:18029]

Sub-pathway: L-arginine from L-ornithine and carbamoyl phosphate
Step 2 of 3: argininosuccinate synthase (EC 6.3.4.5). Genes: argG (SAMN05421736_10834, A0A1H3RBZ6)
  L-citrulline + L-aspartate + ATP = 2-(N(omega)-L-arginino)succinate + AMP + diphosphate + H(+) [RHEA:10932]
Step 3 of 3: argininosuccinate lyase (EC 4.3.2.1). Genes: argH (SAMN05421736_10833, A0A1H3RC67)
  2-(N(omega)-L-arginino)succinate = fumarate + L-arginine [RHEA:24020]

Not placed at a step:
Other members. Genes: argR (SAMN05421736_102290, A0A1H3KX45), SAMN05421736_102412 (A0A1H3LBN8)
